N(7)-methylguanine-tRNA biosynthesis in Limimaricola cinnabarinus LL-001

Class: tRNA modification. Proteins placed by automatic annotation (unreviewed entries).

Member: tRNA (guanine(46)-N(7))-methyltransferase (EC 2.1.1.33). Genes: trmB (MBELCI_0537, U2YZG9)
  guanosine(46) in tRNA + S-adenosyl-L-methionine = N(7)-methylguanosine(46) in tRNA + S-adenosyl-L-homocysteine [RHEA:42708]
